Butanoate metabolism in Bacillus gobiensis FJAT 4402
Subsystem of EMBL GEMs Bacillus gobiensis FJAT 4402, a genome-scale metabolic model of Bacillus gobiensis FJAT 4402. It holds 4 reactions and 6 genes.
The model file names no subsystems; reactions are grouped by the subsystem or pathway that their identifiers have in BiGG, VMH, KEGG or MetaCyc, so a group may be only a fragment of its pathway.

- Nicotinamide adenine dinucleotide + R R 2 3 Butanediol ⇌ H+ + Nicotinamide adenine dinucleotide - reduced + R Acetoin in the cytosol. R R  butanediol dehydrogenase (EC 1.1.1.4), encoded by WP_053604284.1 or WP_053604792.1.
- ATP + Butyrate (n-C4:0) → ADP + Butanoyl phosphate in the cytosol. Butyrate kinase (EC 2.7.2.7), encoded by WP_053603290.1.
- Butanoyl-CoA + Phosphate ⇌ Coenzyme A + Butanoyl phosphate in the cytosol. Phosphate butyryltransferase (EC 2.3.1.19), encoded by WP_053603292.1 or WP_053604600.1.
- CO2 + H2O ⇌ H+ + Bicarbonate in the cytosol. HCO3 equilibration reaction (EC 4.2.1.1), encoded by WP_053603876.1 (can also be spontaneous).